# Selenocompound metabolism - Caldicellulosiruptor obsidiansis
KEGG pathway cob00450
Organism: Caldicellulosiruptor obsidiansis (Prokaryotes > Bacteria > other Bacillota > Caldicellulosiruptor)
Derived from the reference map by orthology, which does not show that the pathway is active here.
Class: Metabolism > Metabolism of other amino acids

Reactions:
  Selenohomocysteine => L-Selenomethionine. Selenohomocysteine + 5-Methyltetrahydropteroyltri-L-glutamate <=> L-Selenomethionine + Tetrahydropteroyltri-L-glutamate (R09365, EC 2.1.1.13, 2.1.1.14). Catalysed by 5-methyltetrahydropteroyltriglutamate--homocysteine methyltransferase: COB47_2174; methionine synthase / methylenetetrahydrofolate reductase (NADH): COB47_0290.
  L-Selenomethionine => Selenomethionyl-tRNA(Met). ATP + L-Selenomethionine + tRNA(Met) <=> AMP + Diphosphate + Selenomethionyl-tRNA(Met) (R04773, EC 6.1.1.10). Catalysed by methionyl-tRNA synthetase: COB47_0274.
  Selenite => Hydrogen selenide. Hydrogen selenide + 3 NADP+ + 3 H2O <=> Selenite + 3 NADPH + 5 H+ (R03596, EC 1.8.1.9). Catalysed by thioredoxin reductase (NADPH): COB47_2212.
  Methylselenic acid => Methaneselenol. 2 NADPH + 2 H+ + Methylselenic acid <=> 2 NADP+ + 2 H2O + Methaneselenol (R09372, EC 1.8.1.9). Catalysed by thioredoxin reductase (NADPH): COB47_2212.
